# Sphingolipid metabolism - Burkholderia savannae
KEGG pathway bsav00600
Organism: Burkholderia savannae (Prokaryotes > Bacteria > Betaproteobacteria > Burkholderia)
Projected from a reference pathway through KEGG orthologs, so not all of it need apply to this organism.
Class: Metabolism > Lipid metabolism

Reactions
N-Acylsphingosine => Glucosylceramide. UDP-glucose + N-Acylsphingosine <=> UDP + Glucosylceramide (R01497, EC 2.4.1.80). Catalysed by ceramide glucosyltransferase: WS86_17655, WS86_06495.
Sphingosine 1-phosphate => Ethanolamine phosphate. Sphingosine 1-phosphate <=> Ethanolamine phosphate + Hexadecenal (R06516, EC 4.1.2.27). Catalysed by sphinganine-1-phosphate aldolase: WS86_29315.
Sphinganine 1-phosphate => Ethanolamine phosphate. Sphinganine 1-phosphate <=> Ethanolamine phosphate + Hexadecanal (R02464, EC 4.1.2.27). Catalysed by sphinganine-1-phosphate aldolase: WS86_29315.
Gangliotriaosylceramide-II3 sulfate => Lactosylceramide sulfate. Gangliotriaosylceramide-II3 sulfate + H2O <=> Lactosylceramide sulfate + N-Acetyl-D-galactosamine (R12963, EC 3.2.1.52). Catalysed by hexosaminidase: WS86_16365.
Globoside => alpha-D-Galactosyl-(1->4)-beta-D-galactosyl-(1->4)-beta-D-glucosyl-(1<->1)-ceramide. alpha-D-Galactosyl-(1->4)-beta-D-galactosyl-(1->4)-beta-D-glucosyl-(1<->1)-ceramide + N-Acetyl-D-galactosamine <=> Globoside + H2O (R04184, EC 3.2.1.52). Catalysed by hexosaminidase: WS86_16365.
N-Acetyl-D-galactosaminyl-(N-acetylneuraminyl)-D-galactosyl-D-glucosylceramide => GM3. N-Acetyl-D-galactosaminyl-(N-acetylneuraminyl)-D-galactosyl-D-glucosylceramide + H2O <=> GM3 + N-Acetyl-D-galactosamine (R04586, EC 3.2.1.52). Catalysed by hexosaminidase: WS86_16365.
GA2 => Lactosylceramide. GA2 + H2O <=> Lactosylceramide + N-Acetyl-D-galactosamine (R03492, EC 3.2.1.52). Catalysed by hexosaminidase: WS86_16365.
